CDP-diacylglycerol biosynthesis in Macrostomum lignano

Class: Phospholipid metabolism. Proteins placed by automatic annotation (unreviewed entries).

Sub-pathway: CDP-diacylglycerol from sn-glycerol 3-phosphate
Step 3 of 3: phosphatidate cytidylyltransferase (EC 2.7.7.41). Genes: A0A1I8F3D7, A0A1I8FSB7, A0A1I8G706, A0A1I8H707, A0A1I8HLV0, A0A1I8IRZ1, A0A1I8IZX2, A0A1I8J8A7, BOX15_Mlig023673g2 (A0A267DK97), BOX15_Mlig030952g1 (A0A267EJ28), BOX15_Mlig023673g1 (A0A267FH85), BOX15_Mlig007193g1 (A0A267FI00), BOX15_Mlig023673g3 (A0A267FSL9), BOX15_Mlig030952g3 (A0A267FTP3)
  a 1,2-diacyl-sn-glycero-3-phosphate + CTP + H(+) = a CDP-1,2-diacyl-sn-glycerol + diphosphate [RHEA:16229]

Not placed at a step:
Other members. Genes: A0A1I8H548, BOX15_Mlig024043g3 (A0A267G5P5), BOX15_Mlig024043g2 (A0A267GL59), BOX15_Mlig024043g1 (A0A267GN18)
